Organism: Amborella trichopoda
Source: MapMan bin assignment (PLAZA 5.0)

Genes assigned to this bin (1):
- ATR0787G042

MapMan bin: DNA damage response > nonhomologous end-joining (NHEJ) repair > KU-helicase-associated DNA exonuclease (WEX)
Identifier: 14.4.2
Parent bin: DNA damage response > nonhomologous end-joining (NHEJ) repair
